Organism: Wenyingzhuangia fucanilytica CZ1127, genome GCF_001697185.1 (Bacteroidota); 6 of 16 orthologous groups of one pathway present.

- RpoA, DNA-directed RNA polymerase, alpha subunit/40 kD subunit (COG0202): AXE80_RS11390 (WP_068827414.1, 330 aa)
- RpoB, DNA-directed RNA polymerase, beta subunit/140 kD subunit (COG0085): AXE80_RS02300 (WP_068824287.1, 1270 aa)
- RpoC, DNA-directed RNA polymerase, beta' subunit/160 kD subunit (COG0086): AXE80_RS02305 (WP_068824288.1, 1427 aa)
- RpoD, DNA-directed RNA polymerase, sigma subunit (sigma70/sigma32) (COG0568): AXE80_RS12495 (WP_068827853.1, 287 aa)
- RpoE, DNA-directed RNA polymerase specialized sigma subunit, sigma24 family (COG1595): AXE80_RS01565 (WP_068824165.1, 186 aa), AXE80_RS03455 (WP_068824486.1, 193 aa), AXE80_RS03935 (WP_068828667.1, 180 aa), AXE80_RS05240 (WP_068825111.1, 189 aa), AXE80_RS05520 (WP_068825223.1, 173 aa), AXE80_RS05765 (WP_068825306.1, 277 aa), AXE80_RS06345 (WP_068825512.1, 195 aa), AXE80_RS09915 (WP_068826834.1, 189 aa), AXE80_RS13470 (WP_068828244.1, 171 aa), AXE80_RS13930 (WP_068828427.1, 179 aa), AXE80_RS14135 (WP_068828509.1, 176 aa)
- RpoN, DNA-directed RNA polymerase specialized sigma subunit, sigma54 homolog (COG1508): AXE80_RS00755 (WP_068824015.1, 484 aa)
Not found in this genome: RpoE (COG3343), RpoEps (COG5503), RpoF (COG1460), RpoZ (COG1758), FliA (COG1191), RPB5 (COG2012), RPB7 (COG1095), RPB9 (COG1594), RPB11 (COG1761), RPC10 (COG1996)

Pathway or system: RNA polymerase.
